Protein lipoylation via endogenous pathway in Postia placenta MAD-698-R-SB12

Class: Protein modification. Proteins placed by automatic annotation (unreviewed entries).

Sub-pathway: protein N(6)-(lipoyl)lysine from octanoyl-[acyl-carrier-protein]
Step 2 of 2: lipoyl synthase (EC 2.8.1.8). Genes: POSPLADRAFT_1128783 (A0A1X6NGD1)
  [[Fe-S] cluster scaffold protein carrying a second [4Fe-4S](2+) cluster] + N(6)-octanoyl-L-lysyl-[protein] + 2 oxidized [2Fe-2S]-[ferredoxin] + 2 S-adenosyl-L-methionine + 4 H(+) = [[Fe-S] cluster scaffold protein] + N(6)-[(R)-dihydrolipoyl]-L-lysyl-[protein] + 4 Fe(3+) + 2 hydrogen sulfide + 2 5'-deoxyadenosine + 2 L-methionine + 2 reduced [2Fe-2S]-[ferredoxin] [RHEA:16585]

Not placed at a step:
Other members. Genes: POSPLADRAFT_1107510 (A0A1X6NH12)
